Organism: Mycobacterium rhizamassiliense. Proteins placed by automatic annotation (unreviewed entries).

Sub-pathway: L-glutamate 5-semialdehyde from L-glutamate
Step 2 of 2: glutamate-5-semialdehyde dehydrogenase (EC 1.2.1.41). Genes: MRAB57_3737 (A0A2U3NWK7)
  L-glutamate 5-semialdehyde + phosphate + NADP(+) = L-glutamyl 5-phosphate + NADPH + H(+) [RHEA:19541]

Sub-pathway: L-proline from L-glutamate 5-semialdehyde
Step 1 of 1: pyrroline-5-carboxylate reductase (EC 1.5.1.2). Genes: proC (MRAB57_839, A0A2U3NNF5)
  L-proline + NAD(+) = (S)-1-pyrroline-5-carboxylate + NADH + 2 H(+) [RHEA:14105]
  L-proline + NADP(+) = (S)-1-pyrroline-5-carboxylate + NADPH + 2 H(+) [RHEA:14109]

Not placed at a step:
Other members. Genes: MRAB57_3850 (A0A2U3NX22)

Pathway: L-proline biosynthesis (amino-acid biosynthesis) in Mycobacterium rhizamassiliense.
